# RNA degradation - Geobacillus kaustophilus
KEGG pathway gka03018
Organism: Geobacillus kaustophilus (Prokaryotes > Bacteria > Bacilli > Geobacillus)
Genes are placed on KEGG's reference pathway by orthology. The organism may not use every step.
Class: Genetic Information Processing > Folding, sorting and degradation

The correct processing, quality control and turnover of cellular RNA molecules are critical to many aspects in the expression of genetic information. In eukaryotes, two major pathways of mRNA decay exist and both pathways are initiated by poly(A) shortening of the mRNA. In the 5' to 3' pathway, this is followed by decapping which then permits the 5' to 3' exonucleolytic degradation of transcripts. In the 3' to 5' pathway, the exosome, a large multisubunit complex, plays a key role. The exosome exists in archaeal cells, too. In bacteria, endoribonuclease E, a key enzyme involved in RNA decay and processing, organizes a protein complex called degradosome. RNase E or R interacts with the phosphate-dependent exoribonuclease polynucleotide phosphorylase, DEAD-box helicases, and additional factors in the RNA-degrading complex.

Genes
eno (GK3054): enolase (2-phosphoglycerate dehydratase) [K01689; EC 4.2.1.11]
GK1269: polyribonucleotide nucleotidyltransferase (polynucleotide phosphorylase) [K00962; EC 2.7.7.8]
GK3044: ribonuclease R [K12573; EC 3.1.13.1]
GK0226: ATP-dependent RNA helicase [K05592; EC 5.6.2.7]
recQ (GK2243): ATP-dependent DNA helicase [K03654; EC 5.6.2.4]
GK3382: transcriptional terminator [K03628]
GK1297: hypothetical conserved protein [K18682; EC 3.1.-.-]
GK1053: hypothetical conserved protein [K12574; EC 3.1.-.-]
GK1278: hypothetical conserved protein [K12574; EC 3.1.-.-]
GK2740: 6-phosphofructokinase (phosphofructokinase) (phosphohexokinase) [K00850; EC 2.7.1.11]
GK2504: chaperone protein (heat shock protein 70) (HSP70) [K04043]
GK0249: chaperonin (GroEL protein) [K04077; EC 5.6.1.7]
GK1313: host factor-1 protein [K03666]
